# Biotin metabolism - Tolypothrix tenuis
KEGG pathway ttq00780
Organism: Tolypothrix tenuis (Prokaryotes > Bacteria > Cyanobacteriota > Tolypothrix)
Genes are placed on KEGG's reference pathway by orthology. The organism may not use every step.
Class: Metabolism > Metabolism of cofactors and vitamins

## Biotin biosynthesis, BioU pathway, pimeloyl-ACP/CoA => biotin (module M00950, complete in this genome)
(1) Pimeloyl-[acyl-carrier protein] => 8-Amino-7-oxononanoate. Pimeloyl-[acyl-carrier protein] + L-Alanine <=> 8-Amino-7-oxononanoate + Acyl-carrier protein + CO2 (R10124, EC 2.3.1.47). Catalysed by 8-amino-7-oxononanoate synthase: NIES37_25230, NIES37_29400.
(2) New starting compound: Pimeloyl-CoA => 8-Amino-7-oxononanoate. Pimeloyl-CoA + L-Alanine <=> 8-Amino-7-oxononanoate + CoA + CO2 (R03210, EC 2.3.1.47). Catalysed by 8-amino-7-oxononanoate synthase: NIES37_25230, NIES37_29400.
(3) 8-Amino-7-oxononanoate => 8-Amino-7-(carboxyamino)nonanoate. 8-Amino-7-oxononanoate + Protein lysine + CO2 <=> 8-Amino-7-(carboxyamino)nonanoate + [Protein]-(S)-2-amino-6-oxohexanoate (R12935, EC 2.6.1.121). Catalysed by 8-amino-7-oxononanoate carboxylating dehydrogenase: NIES37_34350.
(4) 8-Amino-7-(carboxyamino)nonanoate => Dethiobiotin. 8-Amino-7-(carboxyamino)nonanoate + ATP <=> Dethiobiotin + ADP + Orthophosphate (R12934, EC 6.3.3.3). Catalysed by dethiobiotin synthetase: NIES37_09630.
(5) Dethiobiotin => Biotin. Dethiobiotin + Sulfur donor + 2 S-Adenosyl-L-methionine + 2 e- + 2 H+ <=> Biotin + 2 L-Methionine + 2 5'-Deoxyadenosine (R01078, EC 2.8.1.6). Catalysed by biotin synthase: NIES37_54420.

## Pimeloyl-ACP biosynthesis, BioC-BioH pathway, malonyl-ACP => pimeloyl-ACP (module M00572, partly present)
(1) Malonyl-[acyl-carrier protein] => Malonyl-[acp] methyl ester. Reaction R09543. No gene is listed for this step.
(2) Malonyl-[acp] methyl ester => 3-Ketoglutaryl-[acp] methyl ester. Malonyl-[acp] methyl ester + Malonyl-[acyl-carrier protein] <=> 3-Ketoglutaryl-[acp] methyl ester + CO2 + Acyl-carrier protein (R10115, EC 2.3.1.179). Catalysed by 3-oxoacyl-[acyl-carrier-protein] synthase II: NIES37_05690, NIES37_15800.
(3) 3-Ketoglutaryl-[acp] methyl ester => 3-Hydroxyglutaryl-[acp] methyl ester. 3-Ketoglutaryl-[acp] methyl ester + NADPH + H+ <=> 3-Hydroxyglutaryl-[acp] methyl ester + NADP+ (R10116, EC 1.1.1.100). Catalysed by 3-oxoacyl-[acyl-carrier protein] reductase: NIES37_08070, NIES37_13280, fabG (NIES37_20810), NIES37_60210, NIES37_70710.
(4) 3-Hydroxyglutaryl-[acp] methyl ester => Enoylglutaryl-[acp] methyl ester. 3-Hydroxyglutaryl-[acp] methyl ester <=> Enoylglutaryl-[acp] methyl ester + H2O (R10117, EC 4.2.1.59). Catalysed by 3-hydroxyacyl-[acyl-carrier-protein] dehydratase: NIES37_50550.
(5) Enoylglutaryl-[acp] methyl ester => Glutaryl-[acp] methyl ester. Enoylglutaryl-[acp] methyl ester + NADPH + H+ <=> Glutaryl-[acp] methyl ester + NADP+ (R10118, EC 1.3.1.10). Catalysed by enoyl-[acyl-carrier protein] reductase I: NIES37_09330.
(6) Glutaryl-[acp] methyl ester => 3-Ketopimeloyl-[acp] methyl ester. Glutaryl-[acp] methyl ester + Malonyl-[acyl-carrier protein] <=> 3-Ketopimeloyl-[acp] methyl ester + CO2 + Acyl-carrier protein (R10119, EC 2.3.1.179). Catalysed by 3-oxoacyl-[acyl-carrier-protein] synthase II: NIES37_05690, NIES37_15800.
(7) 3-Ketopimeloyl-[acp] methyl ester => 3-Hydroxypimeloyl-[acp] methyl ester. 3-Ketopimeloyl-[acp] methyl ester + NADPH + H+ <=> 3-Hydroxypimeloyl-[acp] methyl ester + NADP+ (R10120, EC 1.1.1.100). Catalysed by 3-oxoacyl-[acyl-carrier protein] reductase: NIES37_08070, NIES37_13280, fabG, NIES37_60210, NIES37_70710.
(8) 3-Hydroxypimeloyl-[acp] methyl ester => Enoylpimeloyl-[acp] methyl ester. 3-Hydroxypimeloyl-[acp] methyl ester <=> Enoylpimeloyl-[acp] methyl ester + H2O (R10121, EC 4.2.1.59). Catalysed by 3-hydroxyacyl-[acyl-carrier-protein] dehydratase: NIES37_50550.
(9) Enoylpimeloyl-[acp] methyl ester => Pimeloyl-[acyl-carrier protein] methyl ester. Enoylpimeloyl-[acp] methyl ester + NADPH + H+ <=> Pimeloyl-[acyl-carrier protein] methyl ester + NADP+ (R10122, EC 1.3.1.10). Catalysed by enoyl-[acyl-carrier protein] reductase I: NIES37_09330.
(10) Pimeloyl-[acyl-carrier protein] methyl ester => Pimeloyl-[acyl-carrier protein]. Pimeloyl-[acyl-carrier protein] methyl ester + H2O <=> Pimeloyl-[acyl-carrier protein] + Methanol (R09725, EC 3.1.1.85). Catalysed by pimeloyl-[acyl-carrier protein] methyl ester esterase: NIES37_37810.

## Further reactions
* 7,8-Diaminononanoate => Dethiobiotin. ATP + 7,8-Diaminononanoate + CO2 <=> ADP + Orthophosphate + Dethiobiotin (R03182, EC 6.3.3.3). Catalysed by dethiobiotin synthetase: NIES37_09630.
* Biotin => Biotinyl-5'-AMP. ATP + Biotin <=> Diphosphate + Biotinyl-5'-AMP (R01074, EC 6.3.4.15). Catalysed by BirA family transcriptional regulator, biotin operon repressor / biotin---[acetyl-CoA-carboxylase] ligase: NIES37_55350.
* Biotinyl-5'-AMP => Holo-[carboxylase]. Biotinyl-5'-AMP + Apo-[carboxylase] <=> AMP + Holo-[carboxylase] (R05145, EC 6.3.4.15). Catalysed by BirA family transcriptional regulator, biotin operon repressor / biotin---[acetyl-CoA-carboxylase] ligase: NIES37_55350.

## Modules complete in this genome
* Biotin biosynthesis, BioU pathway, pimeloyl-ACP/CoA => biotin (M00950)
